L-homocysteine biosynthesis in Phasianus colchicus

Class: Amino-acid biosynthesis. Proteins placed by automatic annotation (unreviewed entries).

Sub-pathway: L-homocysteine from S-adenosyl-L-homocysteine
Step 1 of 1: adenosylhomocysteinase (EC 3.13.2.1). Genes: AHCYL2 (A0A669QAR0), AHCY (A0A669QMQ7), AHCYL1 (A0A669QQU3)
  S-adenosyl-L-homocysteine + H2O = L-homocysteine + adenosine [RHEA:21708]
